NAD(+) biosynthesis in Enterovibrio norvegicus FF-454

Class: Cofactor biosynthesis. Proteins placed by automatic annotation (unreviewed entries).

Sub-pathway: iminoaspartate from L-aspartate (oxidase route)
Step 1 of 1: L-aspartate oxidase (EC 1.4.3.16). Genes: A1OK_08125 (A0A1E5C8B1)
  L-aspartate + O2 = iminosuccinate + H2O2 [RHEA:25876]

Sub-pathway: nicotinate D-ribonucleotide from nicotinate
Step 1 of 1: nicotinate phosphoribosyltransferase (EC 6.3.4.21). Genes: pncB (A1OK_01520, A0A1E5C9L0)
  5-phospho-alpha-D-ribose 1-diphosphate + nicotinate + ATP + H2O = nicotinate beta-D-ribonucleotide + ADP + phosphate + diphosphate [RHEA:36163]

Sub-pathway: deamido-NAD(+) from nicotinate D-ribonucleotide
Step 1 of 1: nicotinate-nucleotide adenylyltransferase (EC 2.7.7.18). Genes: A1OK_20880 (A0A1E5CC01)
  nicotinate beta-D-ribonucleotide + ATP + H(+) = deamido-NAD(+) + diphosphate [RHEA:22860]

Sub-pathway: NAD(+) from deamido-NAD(+) (ammonia route)
Step 1 of 1: NAD(+) synthase (EC 6.3.1.5). Genes: nadE (A1OK_20885, A0A1E5CD16)
  deamido-NAD(+) + NH4(+) + ATP = AMP + diphosphate + NAD(+) + H(+) [RHEA:21188]

Sub-pathway: quinolinate from iminoaspartate
Step 1 of 1: quinolinate synthase (EC 2.5.1.72). Genes: nadA (A1OK_03345, A0A1E5C0Q6)
  iminosuccinate + dihydroxyacetone phosphate = quinolinate + phosphate + 2 H2O + H(+) [RHEA:25888]

Not placed at a step:
Other members. Genes: A1OK_04510 (A0A1E5BXH3)
